Organism: Sclerotinia trifoliorum. Proteins placed by automatic annotation (unreviewed entries).

Sub-pathway: glycerone phosphate from glycerol (oxidative route)
Step 2 of 2: glycerone kinase (EC 2.7.1.29); triokinase (EC 2.7.1.28). Genes: SCLTRI_LOCUS3862 (A0A8H2ZP60)
  dihydroxyacetone + ATP = dihydroxyacetone phosphate + ADP + H(+) [RHEA:15773]
  D-glyceraldehyde + ATP = D-glyceraldehyde 3-phosphate + ADP + H(+) [RHEA:13941]

Pathway: glycerol fermentation (polyol metabolism) in Sclerotinia trifoliorum.
